Glycosylphosphatidylinositol-anchor biosynthesis in Chroicocephalus maculipennis

Class: Glycolipid biosynthesis. Proteins placed by automatic annotation (unreviewed entries).

Member: phosphatidylinositol N-acetylglucosaminyltransferase (EC 2.4.1.198). Genes: Piga (CHRMAC_R06311, A0A7K5NEQ4)
  a 1,2-diacyl-sn-glycero-3-phospho-(1D-myo-inositol) + UDP-N-acetyl-alpha-D-glucosamine = a 6-(N-acetyl-alpha-D-glucosaminyl)-1-(1,2-diacyl-sn-glycero-3-phospho)-1D-myo-inositol + UDP + H(+) [RHEA:14789]
Other members. Genes: Pigw (CHRMAC_R02948, A0A7K5MXI8), Pigf (CHRMAC_R03403, A0A7K5N0R3), Pigh (CHRMAC_R06215, A0A7K5N1V1), Pigv (CHRMAC_R00052, A0A7K5N4H5), Pigc (CHRMAC_R00442, A0A7K5N685), Pign (CHRMAC_R07016, A0A7K5NCK7), Pigx (CHRMAC_R13074, A0A7K5NIT9), Pigl (CHRMAC_R07492, A0A7K5NIW5), Pigm (CHRMAC_R08445, A0A7K5NKP7), Pigu (CHRMAC_R05112, A0A7K5NMP8), Pigk (CHRMAC_R14386, A0A7K5NPD2), Pigs (CHRMAC_R07726, A0A7K5NV08), Pigo (CHRMAC_R13830, A0A7K5NVJ4), Pigp (CHRMAC_R12873, A0A7K5NY68)
